IMP biosynthesis via de novo pathway in Ilumatobacter fluminis

Class: Purine metabolism. Proteins placed by automatic annotation (unreviewed entries).

Sub-pathway: IMP from 5-formamido-1-(5-phospho-D-ribosyl)imidazole-4-carboxamide
Step 1 of 1: IMP cyclohydrolase (EC 3.5.4.10); phosphoribosylaminoimidazolecarboxamide formyltransferase (EC 2.1.2.3). Genes: purH (BDK89_0951, A0A4R7HWI5)
  IMP + H2O = 5-formamido-1-(5-phospho-D-ribosyl)imidazole-4-carboxamide [RHEA:18445]
  (6R)-10-formyltetrahydrofolate + 5-amino-1-(5-phospho-beta-D-ribosyl)imidazole-4-carboxamide = 5-formamido-1-(5-phospho-D-ribosyl)imidazole-4-carboxamide + (6S)-5,6,7,8-tetrahydrofolate [RHEA:22192]

Sub-pathway: N(1)-(5-phospho-D-ribosyl)glycinamide from 5-phospho-alpha-D-ribose 1-diphosphate
Step 1 of 2: amidophosphoribosyltransferase (EC 2.4.2.14). Genes: purF (BDK89_2216, A0A4R7I0M2)
  5-phospho-beta-D-ribosylamine + L-glutamate + diphosphate = 5-phospho-alpha-D-ribose 1-diphosphate + L-glutamine + H2O [RHEA:14905]

Sub-pathway: N(2)-formyl-N(1)-(5-phospho-D-ribosyl)glycinamide from N(1)-(5-phospho-D-ribosyl)glycinamide (10-formyl THF route)
Step 1 of 1: phosphoribosylglycinamide formyltransferase 1 (EC 2.1.2.2). Genes: purN (BDK89_1615, A0A4R7I0R0)
  N(1)-(5-phospho-beta-D-ribosyl)glycinamide + (6R)-10-formyltetrahydrofolate = N(2)-formyl-N(1)-(5-phospho-beta-D-ribosyl)glycinamide + (6S)-5,6,7,8-tetrahydrofolate + H(+) [RHEA:15053]

Sub-pathway: 5-amino-1-(5-phospho-D-ribosyl)imidazole from N(2)-formyl-N(1)-(5-phospho-D-ribosyl)glycinamide
Step 1 of 2: phosphoribosylformylglycinamidine synthase (EC 6.3.5.3). Genes: purL (BDK89_2213, A0A4R7HZP2)
  N(2)-formyl-N(1)-(5-phospho-beta-D-ribosyl)glycinamide + L-glutamine + ATP + H2O = 2-formamido-N(1)-(5-O-phospho-beta-D-ribosyl)acetamidine + L-glutamate + ADP + phosphate + H(+) [RHEA:17129]
Step 2 of 2: phosphoribosylformylglycinamidine cyclo-ligase (EC 6.3.3.1); phosphoribosylamine--glycine ligase (EC 6.3.4.13). Genes: purD (BDK89_2217, A0A4R7HZR8)
  2-formamido-N(1)-(5-O-phospho-beta-D-ribosyl)acetamidine + ATP = 5-amino-1-(5-phospho-beta-D-ribosyl)imidazole + ADP + phosphate + H(+) [RHEA:23032]
  5-phospho-beta-D-ribosylamine + glycine + ATP = N(1)-(5-phospho-beta-D-ribosyl)glycinamide + ADP + phosphate + H(+) [RHEA:17453]

Sub-pathway: 5-amino-1-(5-phospho-D-ribosyl)imidazole-4-carboxylate from 5-amino-1-(5-phospho-D-ribosyl)imidazole (N5-CAIR route)
Step 1 of 2: 5-(carboxyamino)imidazole ribonucleotide synthase (EC 6.3.4.18). Genes: purK (BDK89_2475, A0A4R7I1A0)
  5-amino-1-(5-phospho-beta-D-ribosyl)imidazole + hydrogencarbonate + ATP = 5-carboxyamino-1-(5-phospho-D-ribosyl)imidazole + ADP + phosphate + 2 H(+) [RHEA:19317]
Step 2 of 2: 5-(carboxyamino)imidazole ribonucleotide mutase (EC 5.4.99.18). Genes: purE (BDK89_2476, A0A4R7I0F1)
  5-carboxyamino-1-(5-phospho-D-ribosyl)imidazole + H(+) = 5-amino-1-(5-phospho-D-ribosyl)imidazole-4-carboxylate [RHEA:13193]

Sub-pathway: 5-amino-1-(5-phospho-D-ribosyl)imidazole-4-carboxamide from 5-amino-1-(5-phospho-D-ribosyl)imidazole-4-carboxylate
Step 1 of 2: phosphoribosylaminoimidazolesuccinocarboxamide synthase (EC 6.3.2.6). Genes: purC (BDK89_2215, A0A4R7I274)
  5-amino-1-(5-phospho-D-ribosyl)imidazole-4-carboxylate + L-aspartate + ATP = (2S)-2-[5-amino-1-(5-phospho-beta-D-ribosyl)imidazole-4-carboxamido]succinate + ADP + phosphate + 2 H(+) [RHEA:22628]
Step 2 of 2: adenylosuccinate lyase (EC 4.3.2.2). Genes: BDK89_4189 (A0A4R7I4W3)
  N(6)-(1,2-dicarboxyethyl)-AMP = fumarate + AMP [RHEA:16853]
  (2S)-2-[5-amino-1-(5-phospho-beta-D-ribosyl)imidazole-4-carboxamido]succinate = 5-amino-1-(5-phospho-beta-D-ribosyl)imidazole-4-carboxamide + fumarate [RHEA:23920]

Sub-pathway: formate from 10-formyl-5,6,7,8-tetrahydrofolate
Step 1 of 1: formyltetrahydrofolate deformylase (EC 3.5.1.10). Genes: purU (BDK89_2815, A0A4R7I0Z0)
  (6R)-10-formyltetrahydrofolate + H2O = (6S)-5,6,7,8-tetrahydrofolate + formate + H(+) [RHEA:19833]
